Prostacyclin signalling through prostacyclin receptor

Organism: Bos taurus
Source: Reactome R-BTA-392851

Inferred computationally, by protein orthology, from the curated human pathway; names of forms and residue numbers follow that pathway's proteins.

Parent pathway: Platelet homeostasis

PMID: 11413156, 17164137

Steps (the source gives no order):

1. PTGIR binds PTGIR agonists
Reaction: PTGIR agonists [extracellular region] + PTGIR [plasma membrane] -> PTGIR:PTGIR agonists [plasma membrane]
Where:
  PTGIR agonists = any of LRX-15, iloprost, MRE-269 (5852)
  LRX-15 = treprostinil [Guide to Pharmacology:5820]
  iloprost = iloprost [Guide to Pharmacology:1895]
  PTGIR:PTGIR agonists = complex of PTGIR agonists, PTGIR
PMID: 10634944, 33679065, 32362477, 17545310, 33801460, 22480736

2. IP receptor can bind prostacyclin
Reaction: PGI2 [extracellular region] + PTGIR [plasma membrane] -> PTGIR:PGI2 [plasma membrane]
Where:
  PGI2 = prostaglandin I2(1-)
  PTGIR:PGI2 = complex of PGI2, PTGIR
PMID: 7512962, 7532011, 2474350, 7514139, 12446735

3. Gs activation by prostacyclin receptor
Reaction: GTP [cytosol] + Prostacyclin:prostacyclin receptor:Gs (inactive) [plasma membrane] -> Prostacyclin:prostacyclin receptor:G-protein Gs (active) [plasma membrane] + GDP [plasma membrane]
Catalysed by: Prostacyclin:prostacyclin receptor:Gs (inactive) [plasma membrane], guanyl-nucleotide exchange factor activity (active unit: PTGIR)
Where:
  Prostacyclin:prostacyclin receptor:Gs (inactive) = complex of PTGIR:PGI2, Heterotrimeric G-protein Gs (inactive)
  Heterotrimeric G-protein Gs (inactive) = complex of G alpha (s):GDP, G-protein beta-gamma complex
  G alpha (s):GDP = complex of GDP, Ghost homologue of GNAS
  G-protein beta-gamma complex = complex of GNB, G-protein gamma subunit
  GNB = any of GNB1, GNB2, GNB3, GNB4, GNB5
  G-protein gamma subunit = any of GNG2, GNG3, GNG4, GNG5, GNG7, GNG8, GNGT2, GNG10, GNG11, GNG12, GNG13, GNGT1
  Prostacyclin:prostacyclin receptor:G-protein Gs (active) = complex of PTGIR:PGI2, Heterotrimeric G-protein Gs (active)
  Heterotrimeric G-protein Gs (active) = complex of G alpha (s):GTP, G-protein beta-gamma complex
  G alpha (s):GTP = complex of GTP, Ghost homologue of GNAS
PMID: 15980156

Participating genes (19): 5852, GNB1, GNB2, GNB3, GNB4, GNB5, GNG10, GNG11, GNG12, GNG13, GNG2, GNG3, GNG4, GNG5, GNG7, GNG8, GNGT1, GNGT2, PTGIR